MapMan bin: External stimuli response > symbiont > solute transport > ABC-G-type lipid transporter (STR)
Species: Zea mays
Database: MapMan bin assignment (MapMan store resource 537)
Identifier: 26.10.4.2
Parent bin: External stimuli response > symbiont > solute transport

Genes assigned to this bin (2):
- LOC100191425 (uncharacterized LOC100191425)
- LOC103652525 (ABC transporter G family member STR2)
